Pathway: Citrate cycle (TCA cycle) - Halomonas aestuarii
KEGG pathway hsi00020
Organism: Halomonas aestuarii (Prokaryotes > Bacteria > other Gammaproteobacteria > Halomonas)
Derived from the reference map by orthology, which does not show that the pathway is active here.
Class: Metabolism > Carbohydrate metabolism

[Citrate cycle (TCA cycle, Krebs cycle) (module M00009, complete in this genome)]
1) Acetyl-CoA + Oxaloacetate <=> Citrate. Citrate + CoA <=> Acetyl-CoA + H2O + Oxaloacetate (R00351, EC 2.3.3.1). Catalysed by citrate synthase: BOX17_12545.
2) Citrate <=> Isocitrate. Citrate <=> cis-Aconitate + H2O (R01325, EC 4.2.1.3). Catalysed by aconitate hydratase: BOX17_09880, BOX17_10825; aconitate hydratase 2 / 2-methylisocitrate dehydratase: BOX17_00115. Then: Isocitrate <=> cis-Aconitate + H2O (R01900, EC 4.2.1.3). Catalysed by aconitate hydratase: BOX17_09880, BOX17_10825; aconitate hydratase 2 / 2-methylisocitrate dehydratase: BOX17_00115. Alternatively: Citrate <=> Isocitrate (R01324, EC 4.2.1.3). Catalysed by aconitate hydratase: BOX17_09880, BOX17_10825; aconitate hydratase 2 / 2-methylisocitrate dehydratase: BOX17_00115.
3) Isocitrate => 2-Oxoglutarate. Isocitrate + NADP+ <=> Oxalosuccinate + NADPH + H+ (R01899, EC 1.1.1.42). Catalysed by isocitrate dehydrogenase: BOX17_12790, BOX17_12795, BOX17_11735. Then: Oxalosuccinate <=> 2-Oxoglutarate + CO2 (R00268, EC 1.1.1.42). Catalysed by isocitrate dehydrogenase: BOX17_12790, BOX17_12795, BOX17_11735. Alternatively: Isocitrate + NADP+ <=> 2-Oxoglutarate + CO2 + NADPH + H+ (R00267, EC 1.1.1.42). Catalysed by isocitrate dehydrogenase: BOX17_12790, BOX17_12795, BOX17_11735.
4) 2-Oxoglutarate + Enzyme N6-(lipoyl)lysine => [Dihydrolipoyllysine-residue succinyltransferase] S-succinyldihydrolipoyllysine. 2-Oxoglutarate + Thiamin diphosphate <=> 3-Carboxy-1-hydroxypropyl-ThPP + CO2 (R00621, EC 1.2.4.2). Catalysed by 2-oxoglutarate dehydrogenase E1 component: BOX17_12570. Then: 3-Carboxy-1-hydroxypropyl-ThPP + Enzyme N6-(lipoyl)lysine <=> [Dihydrolipoyllysine-residue succinyltransferase] S-succinyldihydrolipoyllysine + Thiamin diphosphate (R03316, EC 1.2.4.2). Catalysed by 2-oxoglutarate dehydrogenase E1 component: BOX17_12570. Alternatively: 2-Oxoglutarate + Enzyme N6-(lipoyl)lysine <=> [Dihydrolipoyllysine-residue succinyltransferase] S-succinyldihydrolipoyllysine + CO2 (R01700, EC 1.2.4.2). Catalysed by 2-oxoglutarate dehydrogenase E1 component: BOX17_12570.
5) [Dihydrolipoyllysine-residue succinyltransferase] S-succinyldihydrolipoyllysine <=> Succinyl-CoA + Enzyme N6-(dihydrolipoyl)lysine. Succinyl-CoA + Enzyme N6-(dihydrolipoyl)lysine <=> CoA + [Dihydrolipoyllysine-residue succinyltransferase] S-succinyldihydrolipoyllysine (R02570, EC 2.3.1.61). Catalysed by 2-oxoglutarate dehydrogenase E2 component (dihydrolipoamide succinyltransferase): BOX17_12575.
6) Enzyme N6-(dihydrolipoyl)lysine <=> Enzyme N6-(lipoyl)lysine. Enzyme N6-(dihydrolipoyl)lysine + NAD+ <=> Enzyme N6-(lipoyl)lysine + NADH + H+ (R07618, EC 1.8.1.4). Catalysed by dihydrolipoyl dehydrogenase: BOX17_12580, BOX17_10600.
7) Succinyl-CoA <=> Succinate. ATP + Succinate + CoA <=> ADP + Orthophosphate + Succinyl-CoA (R00405, EC 6.2.1.5). Catalysed by succinyl-CoA synthetase alpha subunit: BOX17_12590; succinyl-CoA synthetase beta subunit: BOX17_12585.
8) Succinate <=> Fumarate. Quinone + Succinate <=> Hydroquinone + Fumarate (R02164, EC 1.3.5.1). Catalysed by succinate dehydrogenase flavoprotein subunit: BOX17_12560; succinate dehydrogenase iron-sulfur subunit: BOX17_12565; succinate dehydrogenase cytochrome b subunit: BOX17_12550; succinate dehydrogenase membrane anchor subunit: BOX17_12555.
9) Fumarate <=> (S)-Malate. (S)-Malate <=> Fumarate + H2O (R01082, EC 4.2.1.2). Catalysed by fumarate hydratase, class I: BOX17_15735; fumarate hydratase, class II: aspA (BOX17_14370).
10) (S)-Malate <=> Oxaloacetate. (S)-Malate + NAD+ <=> Oxaloacetate + NADH + H+ (R00342, EC 1.1.1.37). Catalysed by malate dehydrogenase: BOX17_03420.

[Pyruvate oxidation, pyruvate => acetyl-CoA (module M00307, complete in this genome)]
1) Pyruvate + Thiamin diphosphate => 2-(alpha-Hydroxyethyl)thiamine diphosphate. Pyruvate + Thiamin diphosphate <=> 2-(alpha-Hydroxyethyl)thiamine diphosphate + CO2 (R00014, EC 1.2.4.1). Catalysed by pyruvate dehydrogenase E1 component subunit alpha: BOX17_10770; pyruvate dehydrogenase E1 component subunit beta: BOX17_10765; pyruvate dehydrogenase E1 component: BOX17_11025.
2) 2-(alpha-Hydroxyethyl)thiamine diphosphate + Enzyme N6-(lipoyl)lysine <=> [Dihydrolipoyllysine-residue acetyltransferase] S-acetyldihydrolipoyllysine + Thiamin diphosphate (R03270, EC 1.2.4.1). Catalysed by pyruvate dehydrogenase E1 component subunit alpha: BOX17_10770; pyruvate dehydrogenase E1 component subunit beta: BOX17_10765; pyruvate dehydrogenase E1 component: BOX17_11025.
3) [Dihydrolipoyllysine-residue acetyltransferase] S-acetyldihydrolipoyllysine <=> Acetyl-CoA + Enzyme N6-(dihydrolipoyl)lysine. Acetyl-CoA + Enzyme N6-(dihydrolipoyl)lysine <=> CoA + [Dihydrolipoyllysine-residue acetyltransferase] S-acetyldihydrolipoyllysine (R02569, EC 2.3.1.12). Catalysed by pyruvate dehydrogenase E2 component (dihydrolipoyllysine-residue acetyltransferase): BOX17_10760, BOX17_11030.
  Alternative to steps 1-3: Pyruvate => Acetyl-CoA. Pyruvate + CoA + NAD+ <=> Acetyl-CoA + CO2 + NADH + H+ (R00209, EC 1.2.1.104). Catalysed by pyruvate dehydrogenase E1 component subunit alpha: BOX17_10770; pyruvate dehydrogenase E1 component subunit beta: BOX17_10765; pyruvate dehydrogenase E1 component: BOX17_11025; dihydrolipoyl dehydrogenase: BOX17_12580, BOX17_10600; pyruvate dehydrogenase E2 component (dihydrolipoyllysine-residue acetyltransferase): BOX17_10760, BOX17_11030.
4) Enzyme N6-(dihydrolipoyl)lysine <=> Enzyme N6-(lipoyl)lysine. Reaction R07618 (BOX17_12580, BOX17_10600), as in step 6 of module M00009.

[Further reactions]
  Oxaloacetate => Phosphoenolpyruvate. ATP + Oxaloacetate <=> ADP + Phosphoenolpyruvate + CO2 (R00341, EC 4.1.1.49). Catalysed by phosphoenolpyruvate carboxykinase (ATP): BOX17_03490.
  Pyruvate => Oxaloacetate. ATP + Pyruvate + HCO3- <=> ADP + Orthophosphate + Oxaloacetate (R00344, EC 6.4.1.1). Catalysed by pyruvate carboxylase subunit A: BOX17_13900.

[Modules complete in this genome]
  Citrate cycle, first carbon oxidation, oxaloacetate => 2-oxoglutarate (M00010)
  Citrate cycle, second carbon oxidation, 2-oxoglutarate => oxaloacetate (M00011)
  Citrate cycle (TCA cycle, Krebs cycle) (M00009)
  Pyruvate oxidation, pyruvate => acetyl-CoA (M00307)
  Methylcitrate cycle (M00982)
